Pathway: Ribosome - Populus nigra (Lombardy poplar) (part 1 of 6)
KEGG pathway pnz03010
Organism: Populus nigra (Lombardy poplar) (Eukaryotes > Plants > Eudicots > Willow family)
Derived from the reference map by orthology, which does not show that the pathway is active here.
Class: Genetic Information Processing > Translation

Genes:
- 133684404: 18S ribosomal RNA [K01979]
- 133684405: 18S ribosomal RNA [K01979]
- 133684406: 18S ribosomal RNA [K01979]
- 133684407: 18S ribosomal RNA [K01979]
- 133684408: 18S ribosomal RNA [K01979]
- 133684409: 18S ribosomal RNA [K01979]
- 133684411: 18S ribosomal RNA [K01979]
- 133684412: 18S ribosomal RNA [K01979]
- 133684413: 18S ribosomal RNA [K01979]
- 133684414: 18S ribosomal RNA [K01979]
- 133684415: 18S ribosomal RNA [K01979]
- 133684416: 18S ribosomal RNA [K01979]
- 133684417: 18S ribosomal RNA [K01979]
- 133684418: 18S ribosomal RNA [K01979]
- 133684419: 18S ribosomal RNA [K01979]
- 133684420: 18S ribosomal RNA [K01979]
- 133684422: 18S ribosomal RNA [K01979]
- 133684423: 18S ribosomal RNA [K01979]
- 133684424: 18S ribosomal RNA [K01979]
- 133684425: 18S ribosomal RNA [K01979]
- 133684426: 18S ribosomal RNA [K01979]
- 133684427: 18S ribosomal RNA [K01979]
- 133684428: 18S ribosomal RNA [K01979]
- 133684430: 18S ribosomal RNA [K01979]
- 133684431: 18S ribosomal RNA [K01979]
- 133684432: 18S ribosomal RNA [K01979]
- 133684434: 18S ribosomal RNA [K01979]
- 133684435: 18S ribosomal RNA [K01979]
- 133684436: 18S ribosomal RNA [K01979]
- 133684437: 18S ribosomal RNA [K01979]
- 133684438: 18S ribosomal RNA [K01979]
- 133684440: 18S ribosomal RNA [K01979]
- 133684441: 18S ribosomal RNA [K01979]
- 133684442: 18S ribosomal RNA [K01979]
- 133684443: 18S ribosomal RNA [K01979]
- 133684444: 18S ribosomal RNA [K01979]
- 133684446: 18S ribosomal RNA [K01979]
- 133684447: 18S ribosomal RNA [K01979]
- 133684448: 18S ribosomal RNA [K01979]
- 133684449: 18S ribosomal RNA [K01979]
- 133684450: 18S ribosomal RNA [K01979]
- 133684451: 18S ribosomal RNA [K01979]
- 133684452: 18S ribosomal RNA [K01979]
- 133684453: 18S ribosomal RNA [K01979]
- 133684454: 18S ribosomal RNA [K01979]
- 133684456: 18S ribosomal RNA [K01979]
- 133684458: 18S ribosomal RNA [K01979]
- 133684459: 18S ribosomal RNA [K01979]
- 133684460: 18S ribosomal RNA [K01979]
- 133684461: 18S ribosomal RNA [K01979]
- 133684462: 18S ribosomal RNA [K01979]
- 133684463: 18S ribosomal RNA [K01979]
- 133684464: 18S ribosomal RNA [K01979]
- 133684465: 18S ribosomal RNA [K01979]
- 133684466: 18S ribosomal RNA [K01979]
- 133684467: 18S ribosomal RNA [K01979]
- 133684469: 18S ribosomal RNA [K01979]
- 133684470: 18S ribosomal RNA [K01979]
- 133684472: 18S ribosomal RNA [K01979]
- 133684473: 18S ribosomal RNA [K01979]
- 133684474: 18S ribosomal RNA [K01979]
- 133684475: 18S ribosomal RNA [K01979]
- 133684476: 18S ribosomal RNA [K01979]
- 133684477: 18S ribosomal RNA [K01979]
- 133684478: 18S ribosomal RNA [K01979]
- 133684479: 18S ribosomal RNA [K01979]
- 133684481: 18S ribosomal RNA [K01979]
- 133684482: 18S ribosomal RNA [K01979]
- 133684483: 18S ribosomal RNA [K01979]
- 133684484: 18S ribosomal RNA [K01979]
- 133684485: 18S ribosomal RNA [K01979]
- 133684486: 18S ribosomal RNA [K01979]
- 133684488: 18S ribosomal RNA [K01979]
- 133684489: 18S ribosomal RNA [K01979]
- 133684490: 18S ribosomal RNA [K01979]
- 133684491: 18S ribosomal RNA [K01979]
- 133684493: 18S ribosomal RNA [K01979]
- 133684494: 18S ribosomal RNA [K01979]
- 133684495: 18S ribosomal RNA [K01979]
- 133684496: 18S ribosomal RNA [K01979]
- 133684497: 18S ribosomal RNA [K01979]
- 133684499: 18S ribosomal RNA [K01979]
- 133684500: 18S ribosomal RNA [K01979]
- 133684501: 18S ribosomal RNA [K01979]
- 133684502: 18S ribosomal RNA [K01979]
- 133684503: 18S ribosomal RNA [K01979]
- 133684506: 18S ribosomal RNA [K01979]
- 133684507: 18S ribosomal RNA [K01979]
- 133684508: 18S ribosomal RNA [K01979]
- 133684509: 18S ribosomal RNA [K01979]
- 133684510: 18S ribosomal RNA [K01979]
- 133684511: 18S ribosomal RNA [K01979]
- 133684512: 18S ribosomal RNA [K01979]
- 133684513: 18S ribosomal RNA [K01979]
- 133684514: 18S ribosomal RNA [K01979]
- 133684515: 18S ribosomal RNA [K01979]
- 133684517: 18S ribosomal RNA [K01979]
- 133684518: 18S ribosomal RNA [K01979]
- 133684519: 18S ribosomal RNA [K01979]
- 133684521: 18S ribosomal RNA [K01979]
- 133684522: 18S ribosomal RNA [K01979]
- 133684523: 18S ribosomal RNA [K01979]
- 133684524: 18S ribosomal RNA [K01979]
- 133684525: 18S ribosomal RNA [K01979]
- 133684526: 18S ribosomal RNA [K01979]
- 133684527: 18S ribosomal RNA [K01979]
- 133684529: 18S ribosomal RNA [K01979]
- 133684530: 18S ribosomal RNA [K01979]
- 133684531: 18S ribosomal RNA [K01979]
- 133684532: 18S ribosomal RNA [K01979]
- 133684533: 18S ribosomal RNA [K01979]
- 133684534: 18S ribosomal RNA [K01979]
- 133684535: 18S ribosomal RNA [K01979]
- 133684537: 18S ribosomal RNA [K01979]
- 133684538: 18S ribosomal RNA [K01979]
- 133684539: 18S ribosomal RNA [K01979]
- 133684541: 18S ribosomal RNA [K01979]
- 133684542: 18S ribosomal RNA [K01979]
- 133684543: 18S ribosomal RNA [K01979]
- 133684544: 18S ribosomal RNA [K01979]
- 133684545: 18S ribosomal RNA [K01979]
- 133684546: 18S ribosomal RNA [K01979]
- 133684547: 18S ribosomal RNA [K01979]
- 133684548: 18S ribosomal RNA [K01979]
- 133684549: 18S ribosomal RNA [K01979]
- 133684550: 18S ribosomal RNA [K01979]
- 133684553: 18S ribosomal RNA [K01979]
- 133684554: 18S ribosomal RNA [K01979]
- 133684555: 18S ribosomal RNA [K01979]
- 133684556: 18S ribosomal RNA [K01979]
- 133684557: 18S ribosomal RNA [K01979]
- 133684559: 18S ribosomal RNA [K01979]
- 133684560: 18S ribosomal RNA [K01979]
- 133684561: 18S ribosomal RNA [K01979]
- 133684562: 18S ribosomal RNA [K01979]
- 133684563: 18S ribosomal RNA [K01979]
- 133684565: 18S ribosomal RNA [K01979]
- 133684566: 18S ribosomal RNA [K01979]
- 133684567: 18S ribosomal RNA [K01979]
- 133684568: 18S ribosomal RNA [K01979]
- 133684569: 18S ribosomal RNA [K01979]
- 133684570: 18S ribosomal RNA [K01979]
- 133684571: 18S ribosomal RNA [K01979]
- 133684572: 18S ribosomal RNA [K01979]
- 133684573: 18S ribosomal RNA [K01979]
- 133684574: 18S ribosomal RNA [K01979]
- 133684576: 18S ribosomal RNA [K01979]
- 133684577: 18S ribosomal RNA [K01979]
- 133684579: 18S ribosomal RNA [K01979]
- 133684580: 18S ribosomal RNA [K01979]
- 133684581: 18S ribosomal RNA [K01979]
- 133684582: 18S ribosomal RNA [K01979]
- 133684583: 18S ribosomal RNA [K01979]
- 133684584: 18S ribosomal RNA [K01979]
- 133684585: 18S ribosomal RNA [K01979]
- 133684586: 18S ribosomal RNA [K01979]
- 133684588: 18S ribosomal RNA [K01979]
- 133684589: 18S ribosomal RNA [K01979]
- 133684590: 18S ribosomal RNA [K01979]
- 133684591: 18S ribosomal RNA [K01979]
- 133684592: 18S ribosomal RNA [K01979]
- 133684593: 18S ribosomal RNA [K01979]
- 133684595: 18S ribosomal RNA [K01979]
- 133684596: 18S ribosomal RNA [K01979]
- 133684597: 18S ribosomal RNA [K01979]
- 133684598: 18S ribosomal RNA [K01979]
- 133684600: 18S ribosomal RNA [K01979]
- 133684601: 18S ribosomal RNA [K01979]
- 133684602: 18S ribosomal RNA [K01979]
- 133684603: 18S ribosomal RNA [K01979]
- 133684604: 18S ribosomal RNA [K01979]
- 133684605: 18S ribosomal RNA [K01979]
- 133684606: 18S ribosomal RNA [K01979]
- 133684607: 18S ribosomal RNA [K01979]
- 133684608: 18S ribosomal RNA [K01979]
- 133684609: 18S ribosomal RNA [K01979]
- 133684612: 18S ribosomal RNA [K01979]
- 133684613: 18S ribosomal RNA [K01979]
- 133684614: 18S ribosomal RNA [K01979]
- 133684615: 18S ribosomal RNA [K01979]
- 133684616: 18S ribosomal RNA [K01979]
- 133684617: 18S ribosomal RNA [K01979]
- 133684618: 18S ribosomal RNA [K01979]
- 133684619: 18S ribosomal RNA [K01979]
- 133684620: 18S ribosomal RNA [K01979]
- 133684621: 18S ribosomal RNA [K01979]
- 133684623: 18S ribosomal RNA [K01979]
- 133684624: 18S ribosomal RNA [K01979]
- 133684625: 18S ribosomal RNA [K01979]
- 133684626: 18S ribosomal RNA [K01979]
- 133684627: 18S ribosomal RNA [K01979]
- 133684628: 18S ribosomal RNA [K01979]
- 133684629: 18S ribosomal RNA [K01979]
- 133684630: 18S ribosomal RNA [K01979]
- 133684631: 18S ribosomal RNA [K01979]
- 133684632: 18S ribosomal RNA [K01979]
- 133684634: 18S ribosomal RNA [K01979]
- 133684635: 18S ribosomal RNA [K01979]
- 133684637: 18S ribosomal RNA [K01979]
- 133684638: 18S ribosomal RNA [K01979]
- 133684639: 18S ribosomal RNA [K01979]
- 133684640: 18S ribosomal RNA [K01979]
- 133684641: 18S ribosomal RNA [K01979]
- 133684642: 18S ribosomal RNA [K01979]
- 133684643: 18S ribosomal RNA [K01979]
- 133684644: 18S ribosomal RNA [K01979]
- 133684646: 18S ribosomal RNA [K01979]
- 133684648: 18S ribosomal RNA [K01979]
- 133684649: 18S ribosomal RNA [K01979]
- 133684650: 18S ribosomal RNA [K01979]
- 133684651: 18S ribosomal RNA [K01979]
- 133684652: 18S ribosomal RNA [K01979]
- 133684653: 18S ribosomal RNA [K01979]
- 133684654: 18S ribosomal RNA [K01979]
- 133684655: 18S ribosomal RNA [K01979]
- 133684656: 18S ribosomal RNA [K01979]
- 133684659: 18S ribosomal RNA [K01979]
- 133684660: 18S ribosomal RNA [K01979]
- 133684661: 18S ribosomal RNA [K01979]
- 133684662: 18S ribosomal RNA [K01979]
- 133684663: 18S ribosomal RNA [K01979]
- 133684664: 18S ribosomal RNA [K01979]
- 133684665: 18S ribosomal RNA [K01979]
- 133684666: 18S ribosomal RNA [K01979]
- 133684667: 18S ribosomal RNA [K01979]
- 133684668: 18S ribosomal RNA [K01979]
- 133684670: 18S ribosomal RNA [K01979]
- 133684671: 18S ribosomal RNA [K01979]
- 133684672: 18S ribosomal RNA [K01979]
- 133684673: 18S ribosomal RNA [K01979]
- 133684674: 18S ribosomal RNA [K01979]
- 133684676: 18S ribosomal RNA [K01979]
- 133684677: 18S ribosomal RNA [K01979]
- 133684678: 18S ribosomal RNA [K01979]
- 133684679: 18S ribosomal RNA [K01979]
- 133684680: 18S ribosomal RNA [K01979]
- 133684682: 18S ribosomal RNA [K01979]
- 133684683: 18S ribosomal RNA [K01979]
- 133684685: 18S ribosomal RNA [K01979]
- 133684686: 18S ribosomal RNA [K01979]
- 133684687: 18S ribosomal RNA [K01979]
- 133684688: 18S ribosomal RNA [K01979]
- 133684689: 18S ribosomal RNA [K01979]
- 133684690: 18S ribosomal RNA [K01979]
- 133684691: 18S ribosomal RNA [K01979]
- 133684692: 18S ribosomal RNA [K01979]
- 133684694: 18S ribosomal RNA [K01979]
- 133684695: 18S ribosomal RNA [K01979]
- 133684696: 18S ribosomal RNA [K01979]
- 133684697: 18S ribosomal RNA [K01979]
- 133684698: 18S ribosomal RNA [K01979]
- 133684699: 18S ribosomal RNA [K01979]
- 133684701: 18S ribosomal RNA [K01979]
- 133684702: 18S ribosomal RNA [K01979]
- 133684703: 18S ribosomal RNA [K01979]
- 133684704: 18S ribosomal RNA [K01979]
- 133684706: 18S ribosomal RNA [K01979]
- 133684707: 18S ribosomal RNA [K01979]
- 133684708: 18S ribosomal RNA [K01979]
- 133684709: 18S ribosomal RNA [K01979]
- 133684710: 18S ribosomal RNA [K01979]
- 133684711: 18S ribosomal RNA [K01979]
- 133684712: 18S ribosomal RNA [K01979]
- 133684713: 18S ribosomal RNA [K01979]
- 133684714: 18S ribosomal RNA [K01979]
- 133684715: 18S ribosomal RNA [K01979]
- 133684718: 18S ribosomal RNA [K01979]
- 133684719: 18S ribosomal RNA [K01979]
- 133684720: 18S ribosomal RNA [K01979]
- 133684721: 18S ribosomal RNA [K01979]
- 133684722: 18S ribosomal RNA [K01979]
- 133684723: 18S ribosomal RNA [K01979]
- 133684724: 18S ribosomal RNA [K01979]
- 133684725: 18S ribosomal RNA [K01979]
- 133684726: 18S ribosomal RNA [K01979]
- 133684727: 18S ribosomal RNA [K01979]
- 133684729: 18S ribosomal RNA [K01979]
- 133684730: 18S ribosomal RNA [K01979]
- 133684731: 18S ribosomal RNA [K01979]
- 133684733: 18S ribosomal RNA [K01979]
- 133684734: 18S ribosomal RNA [K01979]
- 133684735: 18S ribosomal RNA [K01979]
- 133684736: 18S ribosomal RNA [K01979]
- 133684737: 18S ribosomal RNA [K01979]
- 133684738: 18S ribosomal RNA [K01979]
- 133684739: 18S ribosomal RNA [K01979]
- 133684741: 18S ribosomal RNA [K01979]
- 133684742: 18S ribosomal RNA [K01979]
- 133684743: 18S ribosomal RNA [K01979]
- 133684744: 18S ribosomal RNA [K01979]
- 133684745: 18S ribosomal RNA [K01979]
- 133684746: 18S ribosomal RNA [K01979]
- 133684747: 18S ribosomal RNA [K01979]
- 133684749: 18S ribosomal RNA [K01979]
- 133684750: 18S ribosomal RNA [K01979]
- 133684751: 18S ribosomal RNA [K01979]
- 133684753: 18S ribosomal RNA [K01979]
- 133684754: 18S ribosomal RNA [K01979]
- 133684755: 18S ribosomal RNA [K01979]
- 133684756: 18S ribosomal RNA [K01979]
- 133684757: 18S ribosomal RNA [K01979]
- 133684758: 18S ribosomal RNA [K01979]
- 133684759: 18S ribosomal RNA [K01979]
- 133684760: 18S ribosomal RNA [K01979]
- 133684761: 18S ribosomal RNA [K01979]
- 133684762: 18S ribosomal RNA [K01979]
- 133684765: 18S ribosomal RNA [K01979]
- 133684766: 18S ribosomal RNA [K01979]
- 133684767: 18S ribosomal RNA [K01979]
- 133684768: 18S ribosomal RNA [K01979]
- 133684769: 18S ribosomal RNA [K01979]
- 133684770: 18S ribosomal RNA [K01979]
- 133684771: 18S ribosomal RNA [K01979]
- 133684772: 18S ribosomal RNA [K01979]
- 133684773: 18S ribosomal RNA [K01979]
- 133684774: 18S ribosomal RNA [K01979]
- 133684776: 18S ribosomal RNA [K01979]
- 133684777: 18S ribosomal RNA [K01979]
- 133684778: 18S ribosomal RNA [K01979]
- 133684779: 18S ribosomal RNA [K01979]
- 133684781: 18S ribosomal RNA [K01979]
- 133684782: 18S ribosomal RNA [K01979]
- 133684783: 18S ribosomal RNA [K01979]
- 133684784: 18S ribosomal RNA [K01979]
- 133684785: 18S ribosomal RNA [K01979]
- 133684786: 18S ribosomal RNA [K01979]
- 133684788: 18S ribosomal RNA [K01979]
- 133684789: 18S ribosomal RNA [K01979]
- 133684790: 18S ribosomal RNA [K01979]
- 133684792: 18S ribosomal RNA [K01979]
- 133684793: 18S ribosomal RNA [K01979]
- 133684795: 18S ribosomal RNA [K01979]
- 133684796: 18S ribosomal RNA [K01979]
- 133684797: 18S ribosomal RNA [K01979]
- 133684798: 18S ribosomal RNA [K01979]
- 133684799: 18S ribosomal RNA [K01979]
- 133684801: 18S ribosomal RNA [K01979]
- 133684802: 18S ribosomal RNA [K01979]
- 133684803: 18S ribosomal RNA [K01979]
- 133684804: 18S ribosomal RNA [K01979]
- 133684805: 18S ribosomal RNA [K01979]
- 133684806: 18S ribosomal RNA [K01979]
- 133684808: 18S ribosomal RNA [K01979]
- 133684809: 18S ribosomal RNA [K01979]
- 133684810: 18S ribosomal RNA [K01979]
- 133684811: 18S ribosomal RNA [K01979]
- 133684813: 18S ribosomal RNA [K01979]
- 133684814: 18S ribosomal RNA [K01979]
- 133684815: 18S ribosomal RNA [K01979]
- 133684816: 18S ribosomal RNA [K01979]
- 133684817: 18S ribosomal RNA [K01979]
- 133684819: 18S ribosomal RNA [K01979]
- 133684820: 18S ribosomal RNA [K01979]
- 133684821: 18S ribosomal RNA [K01979]
- 133684822: 18S ribosomal RNA [K01979]
- 133684823: 18S ribosomal RNA [K01979]
- 133684826: 18S ribosomal RNA [K01979]
- 133684827: 18S ribosomal RNA [K01979]
- 133684828: 18S ribosomal RNA [K01979]
- 133684829: 18S ribosomal RNA [K01979]
- 133684830: 18S ribosomal RNA [K01979]
- 133684831: 18S ribosomal RNA [K01979]
- 133684832: 18S ribosomal RNA [K01979]
- 133684833: 18S ribosomal RNA [K01979]
- 133684834: 18S ribosomal RNA [K01979]
- 133684835: 18S ribosomal RNA [K01979]
- 133684837: 18S ribosomal RNA [K01979]
- 133684838: 18S ribosomal RNA [K01979]
- 133684839: 18S ribosomal RNA [K01979]
- 133684840: 18S ribosomal RNA [K01979]
- 133684841: 18S ribosomal RNA [K01979]
- 133684842: 18S ribosomal RNA [K01979]
- 133684843: 18S ribosomal RNA [K01979]
- 133684844: 18S ribosomal RNA [K01979]
- 133684845: 18S ribosomal RNA [K01979]
- 133684846: 18S ribosomal RNA [K01979]
- 133684848: 18S ribosomal RNA [K01979]
- 133684849: 18S ribosomal RNA [K01979]
- 133684851: 18S ribosomal RNA [K01979]
- 133684852: 18S ribosomal RNA [K01979]
- 133684853: 18S ribosomal RNA [K01979]
- 133684854: 18S ribosomal RNA [K01979]
- 133684855: 18S ribosomal RNA [K01979]
- 133684856: 18S ribosomal RNA [K01979]
- 133684857: 18S ribosomal RNA [K01979]
- 133684858: 18S ribosomal RNA [K01979]
- 133684860: 18S ribosomal RNA [K01979]
- 133684861: 18S ribosomal RNA [K01979]
- 133684862: 18S ribosomal RNA [K01979]
- 133684863: 18S ribosomal RNA [K01979]
- 133684864: 18S ribosomal RNA [K01979]
- 133684865: 18S ribosomal RNA [K01979]
- 133684867: 18S ribosomal RNA [K01979]
- 133684868: 18S ribosomal RNA [K01979]
- 133684869: 18S ribosomal RNA [K01979]
- 133684870: 18S ribosomal RNA [K01979]
- 133684872: 18S ribosomal RNA [K01979]
- 133684873: 18S ribosomal RNA [K01979]
- 133684874: 18S ribosomal RNA [K01979]
- 133684875: 18S ribosomal RNA [K01979]
- 133684876: 18S ribosomal RNA [K01979]
- 133684877: 18S ribosomal RNA [K01979]
- 133684878: 18S ribosomal RNA [K01979]
- 133684879: 18S ribosomal RNA [K01979]
- 133684880: 18S ribosomal RNA [K01979]
- 133684881: 18S ribosomal RNA [K01979]
- 133684884: 18S ribosomal RNA [K01979]
- 133684885: 18S ribosomal RNA [K01979]
- 133684886: 18S ribosomal RNA [K01979]
- 133684887: 18S ribosomal RNA [K01979]
- 133684888: 18S ribosomal RNA [K01979]
- 133684889: 18S ribosomal RNA [K01979]
- 133684890: 18S ribosomal RNA [K01979]
- 133684891: 18S ribosomal RNA [K01979]
- 133684892: 18S ribosomal RNA [K01979]
- 133684893: 18S ribosomal RNA [K01979]
- 133684895: 18S ribosomal RNA [K01979]
- 133684896: 18S ribosomal RNA [K01979]
- 133684897: 18S ribosomal RNA [K01979]
- 133684899: 18S ribosomal RNA [K01979]
- 133684900: 18S ribosomal RNA [K01979]
- 133684901: 18S ribosomal RNA [K01979]
- 133684902: 18S ribosomal RNA [K01979]
- 133684903: 18S ribosomal RNA [K01979]
- 133684904: 18S ribosomal RNA [K01979]
- 133684905: 18S ribosomal RNA [K01979]
- 133684907: 18S ribosomal RNA [K01979]
- 133684908: 18S ribosomal RNA [K01979]
- 133684909: 18S ribosomal RNA [K01979]
- 133684910: 18S ribosomal RNA [K01979]
- 133684911: 18S ribosomal RNA [K01979]
- 133684913: 18S ribosomal RNA [K01979]
- 133684915: 18S ribosomal RNA [K01979]
- 133684916: 18S ribosomal RNA [K01979]
- 133684917: 18S ribosomal RNA [K01979]
- 133684918: 18S ribosomal RNA [K01979]
- 133684920: 18S ribosomal RNA [K01979]
- 133684921: 18S ribosomal RNA [K01979]
- 133684922: 18S ribosomal RNA [K01979]
- 133684923: 18S ribosomal RNA [K01979]
- 133684924: 18S ribosomal RNA [K01979]
- 133684925: 18S ribosomal RNA [K01979]
- 133684926: 18S ribosomal RNA [K01979]
- 133684927: 18S ribosomal RNA [K01979]
- 133684928: 18S ribosomal RNA [K01979]
- 133684929: 18S ribosomal RNA [K01979]
- 133684932: 18S ribosomal RNA [K01979]
- 133684933: 18S ribosomal RNA [K01979]
- 133684934: 18S ribosomal RNA [K01979]
- 133684935: 18S ribosomal RNA [K01979]
- 133684936: 18S ribosomal RNA [K01979]
- 133684937: 18S ribosomal RNA [K01979]
- 133684938: 18S ribosomal RNA [K01979]
- 133684939: 18S ribosomal RNA [K01979]
- 133684940: 18S ribosomal RNA [K01979]
- 133684941: 18S ribosomal RNA [K01979]
- 133684943: 18S ribosomal RNA [K01979]
- 133684944: 18S ribosomal RNA [K01979]
- 133684945: 18S ribosomal RNA [K01979]
- 133684947: 18S ribosomal RNA [K01979]
- 133684948: 18S ribosomal RNA [K01979]
- 133684949: 18S ribosomal RNA [K01979]
- 133684950: 18S ribosomal RNA [K01979]
- 133684951: 18S ribosomal RNA [K01979]
- 133684952: 18S ribosomal RNA [K01979]
- 133684953: 18S ribosomal RNA [K01979]
- 133684955: 18S ribosomal RNA [K01979]
- 133684956: 18S ribosomal RNA [K01979]
- 133684957: 18S ribosomal RNA [K01979]
- 133684958: 18S ribosomal RNA [K01979]
- 133684959: 18S ribosomal RNA [K01979]
- 133684960: 18S ribosomal RNA [K01979]
- 133684961: 18S ribosomal RNA [K01979]
- 133684963: 18S ribosomal RNA [K01979]
- 133684964: 18S ribosomal RNA [K01979]
- 133684965: 18S ribosomal RNA [K01979]
- 133684967: 18S ribosomal RNA [K01979]
- 133684968: 18S ribosomal RNA [K01979]
- 133684969: 18S ribosomal RNA [K01979]
- 133684970: 18S ribosomal RNA [K01979]
- 133684971: 18S ribosomal RNA [K01979]
- 133684972: 18S ribosomal RNA [K01979]
- 133684974: 18S ribosomal RNA [K01979]
- 133684975: 18S ribosomal RNA [K01979]
- 133684976: 18S ribosomal RNA [K01979]
- 133684977: 18S ribosomal RNA [K01979]
- 133684979: 18S ribosomal RNA [K01979]
- 133684980: 18S ribosomal RNA [K01979]
- 133684981: 18S ribosomal RNA [K01979]
- 133684982: 18S ribosomal RNA [K01979]
- 133684983: 18S ribosomal RNA [K01979]
- 133684984: 18S ribosomal RNA [K01979]
- 133684985: 18S ribosomal RNA [K01979]
- 133684986: 18S ribosomal RNA [K01979]
- 133684987: 18S ribosomal RNA [K01979]
- 133684988: 18S ribosomal RNA [K01979]
- 133684991: 18S ribosomal RNA [K01979]
- 133684992: 18S ribosomal RNA [K01979]
- 133684993: 18S ribosomal RNA [K01979]
- 133684994: 18S ribosomal RNA [K01979]
- 133684995: 18S ribosomal RNA [K01979]
- 133684996: 18S ribosomal RNA [K01979]
- 133684997: 18S ribosomal RNA [K01979]
- 133684998: 18S ribosomal RNA [K01979]
- 133684999: 18S ribosomal RNA [K01979]
- 133685000: 18S ribosomal RNA [K01979]
- 133685002: 18S ribosomal RNA [K01979]
- 133685003: 18S ribosomal RNA [K01979]
- 133685004: 18S ribosomal RNA [K01979]
- 133685005: 18S ribosomal RNA [K01979]
- 133685006: 18S ribosomal RNA [K01979]
- 133685007: 18S ribosomal RNA [K01979]
- 133685008: 18S ribosomal RNA [K01979]
- 133685009: 18S ribosomal RNA [K01979]
- 133685010: 18S ribosomal RNA [K01979]
- 133685011: 18S ribosomal RNA [K01979]
- 133685013: 18S ribosomal RNA [K01979]
- 133685014: 18S ribosomal RNA [K01979]
- 133685016: 18S ribosomal RNA [K01979]
- 133685017: 18S ribosomal RNA [K01979]
- 133685018: 18S ribosomal RNA [K01979]
- 133685019: 18S ribosomal RNA [K01979]
- 133685020: 18S ribosomal RNA [K01979]
- 133685021: 18S ribosomal RNA [K01979]
- 133685022: 18S ribosomal RNA [K01979]
- 133685023: 18S ribosomal RNA [K01979]
- 133685025: 18S ribosomal RNA [K01979]
- 133685026: 18S ribosomal RNA [K01979]
- 133685027: 18S ribosomal RNA [K01979]
- 133685028: 18S ribosomal RNA [K01979]
- 133685029: 18S ribosomal RNA [K01979]
- 133685032: 18S ribosomal RNA [K01979]
- 133685033: 18S ribosomal RNA [K01979]
- 133685034: 18S ribosomal RNA [K01979]
- 133685035: 18S ribosomal RNA [K01979]
- 133685036: 18S ribosomal RNA [K01979]
- 133685038: 18S ribosomal RNA [K01979]
- 133685039: 18S ribosomal RNA [K01979]
- 133685040: 18S ribosomal RNA [K01979]
- 133685041: 18S ribosomal RNA [K01979]
- 133685042: 18S ribosomal RNA [K01979]
- 133685043: 18S ribosomal RNA [K01979]
- 133685044: 18S ribosomal RNA [K01979]
- 133685045: 18S ribosomal RNA [K01979]
- 133685046: 18S ribosomal RNA [K01979]
- 133685047: 18S ribosomal RNA [K01979]
- 133685049: 18S ribosomal RNA [K01979]
- 133685050: 18S ribosomal RNA [K01979]
- 133685051: 18S ribosomal RNA [K01979]
- 133685053: 18S ribosomal RNA [K01979]
- 133685054: 18S ribosomal RNA [K01979]
- 133685055: 18S ribosomal RNA [K01979]
- 133685056: 18S ribosomal RNA [K01979]
- 133685057: 18S ribosomal RNA [K01979]
- 133685058: 18S ribosomal RNA [K01979]
- 133685059: 18S ribosomal RNA [K01979]
- 133685061: 18S ribosomal RNA [K01979]
- 133685062: 18S ribosomal RNA [K01979]
- 133685063: 18S ribosomal RNA [K01979]
- 133685064: 18S ribosomal RNA [K01979]
- 133685065: 18S ribosomal RNA [K01979]
- 133685066: 18S ribosomal RNA [K01979]
- 133685067: 18S ribosomal RNA [K01979]
- 133685069: 18S ribosomal RNA [K01979]
- 133685070: 18S ribosomal RNA [K01979]
- 133685071: 18S ribosomal RNA [K01979]
- 133685073: 18S ribosomal RNA [K01979]
- 133685074: 18S ribosomal RNA [K01979]
- 133685075: 18S ribosomal RNA [K01979]
- 133685076: 18S ribosomal RNA [K01979]
- 133685077: 18S ribosomal RNA [K01979]
- 133685078: 18S ribosomal RNA [K01979]
- 133685080: 18S ribosomal RNA [K01979]
- 133685081: 18S ribosomal RNA [K01979]
- 133685082: 18S ribosomal RNA [K01979]
- 133685083: 18S ribosomal RNA [K01979]
- 133685085: 18S ribosomal RNA [K01979]
- 133685086: 18S ribosomal RNA [K01979]
- 133685087: 18S ribosomal RNA [K01979]
- 133685088: 18S ribosomal RNA [K01979]
- 133685089: 18S ribosomal RNA [K01979]
- 133685090: 18S ribosomal RNA [K01979]
- 133685091: 18S ribosomal RNA [K01979]
- 133685092: 18S ribosomal RNA [K01979]
- 133685093: 18S ribosomal RNA [K01979]
- 133685094: 18S ribosomal RNA [K01979]
- 133685097: 18S ribosomal RNA [K01979]
- 133685098: 18S ribosomal RNA [K01979]
- 133685099: 18S ribosomal RNA [K01979]
- 133685100: 18S ribosomal RNA [K01979]
- 133685101: 18S ribosomal RNA [K01979]
- 133685102: 18S ribosomal RNA [K01979]
- 133685103: 18S ribosomal RNA [K01979]
- 133685104: 18S ribosomal RNA [K01979]
- 133685105: 18S ribosomal RNA [K01979]
- 133685107: 18S ribosomal RNA [K01979]
- 133685109: 18S ribosomal RNA [K01979]
- 133685110: 18S ribosomal RNA [K01979]
- 133685111: 18S ribosomal RNA [K01979]
- 133685112: 18S ribosomal RNA [K01979]
- 133685113: 18S ribosomal RNA [K01979]
- 133685114: 18S ribosomal RNA [K01979]
- 133685115: 18S ribosomal RNA [K01979]
- 133685116: 18S ribosomal RNA [K01979]
- 133685118: 18S ribosomal RNA [K01979]
- 133685119: 18S ribosomal RNA [K01979]
- 133685121: 18S ribosomal RNA [K01979]
- 133685122: 18S ribosomal RNA [K01979]
- 133685123: 18S ribosomal RNA [K01979]
- 133685124: 18S ribosomal RNA [K01979]
- 133685125: 18S ribosomal RNA [K01979]
- 133685126: 18S ribosomal RNA [K01979]
- 133685127: 18S ribosomal RNA [K01979]
- 133685128: 18S ribosomal RNA [K01979]
- 133685129: 18S ribosomal RNA [K01979]
- 133685130: 18S ribosomal RNA [K01979]
- 133685132: 18S ribosomal RNA [K01979]
- 133685134: 18S ribosomal RNA [K01979]
- 133685135: 18S ribosomal RNA [K01979]
- 133685136: 18S ribosomal RNA [K01979]
- 133685137: 18S ribosomal RNA [K01979]
- 133685138: 18S ribosomal RNA [K01979]
- 133685139: 18S ribosomal RNA [K01979]
- 133685140: 18S ribosomal RNA [K01979]
- 133685141: 18S ribosomal RNA [K01979]
- 133685142: 18S ribosomal RNA [K01979]
- 133685144: 18S ribosomal RNA [K01979]
- 133685145: 18S ribosomal RNA [K01979]
- 133685146: 18S ribosomal RNA [K01979]
- 133685147: 18S ribosomal RNA [K01979]
- 133685148: 18S ribosomal RNA [K01979]
- 133685151: 18S ribosomal RNA [K01979]
- 133685152: 18S ribosomal RNA [K01979]
- 133685153: 18S ribosomal RNA [K01979]
- 133685154: 18S ribosomal RNA [K01979]
- 133685155: 18S ribosomal RNA [K01979]
- 133685157: 18S ribosomal RNA [K01979]
- 133685158: 18S ribosomal RNA [K01979]
- 133685159: 18S ribosomal RNA [K01979]
- 133685160: 18S ribosomal RNA [K01979]
- 133685161: 18S ribosomal RNA [K01979]
- 133685162: 18S ribosomal RNA [K01979]
- 133685163: 18S ribosomal RNA [K01979]
- 133685164: 18S ribosomal RNA [K01979]
- 133685166: 18S ribosomal RNA [K01979]
- 133685167: 18S ribosomal RNA [K01979]
- 133685169: 18S ribosomal RNA [K01979]
- 133685170: 18S ribosomal RNA [K01979]
- 133685171: 18S ribosomal RNA [K01979]
- 133685172: 18S ribosomal RNA [K01979]
- 133685173: 18S ribosomal RNA [K01979]
- 133685174: 18S ribosomal RNA [K01979]
- 133685175: 18S ribosomal RNA [K01979]
- 133685176: 18S ribosomal RNA [K01979]
- 133685177: 18S ribosomal RNA [K01979]
- 133685178: 18S ribosomal RNA [K01979]
- 133685180: 18S ribosomal RNA [K01979]
- 133685182: 18S ribosomal RNA [K01979]
- 133685183: 18S ribosomal RNA [K01979]
- 133685184: 18S ribosomal RNA [K01979]
- 133685185: 18S ribosomal RNA [K01979]
- 133685186: 18S ribosomal RNA [K01979]
- 133685187: 18S ribosomal RNA [K01979]
- 133685188: 18S ribosomal RNA [K01979]
- 133685189: 18S ribosomal RNA [K01979]
- 133685190: 18S ribosomal RNA [K01979]
- 133685192: 18S ribosomal RNA [K01979]
- 133685193: 18S ribosomal RNA [K01979]
- 133685194: 18S ribosomal RNA [K01979]
- 133685195: 18S ribosomal RNA [K01979]
- 133685196: 18S ribosomal RNA [K01979]
- 133685198: 18S ribosomal RNA [K01979]
- 133685199: 18S ribosomal RNA [K01979]
- 133685200: 18S ribosomal RNA [K01979]
- 133685201: 18S ribosomal RNA [K01979]
- 133685202: 18S ribosomal RNA [K01979]
- 133685204: 18S ribosomal RNA [K01979]
- 133685205: 18S ribosomal RNA [K01979]
- 133685206: 18S ribosomal RNA [K01979]
- 133685207: 18S ribosomal RNA [K01979]
- 133685208: 18S ribosomal RNA [K01979]
- 133685209: 18S ribosomal RNA [K01979]
- 133685210: 18S ribosomal RNA [K01979]
- 133685211: 18S ribosomal RNA [K01979]
- 133685212: 18S ribosomal RNA [K01979]
- 133685214: 18S ribosomal RNA [K01979]
- 133685216: 18S ribosomal RNA [K01979]
- 133685217: 18S ribosomal RNA [K01979]
- 133685218: 18S ribosomal RNA [K01979]
- 133685219: 18S ribosomal RNA [K01979]
- 133685220: 18S ribosomal RNA [K01979]
- 133685221: 18S ribosomal RNA [K01979]
- 133685222: 18S ribosomal RNA [K01979]
- 133685223: 18S ribosomal RNA [K01979]
- 133685224: 18S ribosomal RNA [K01979]
- 133685225: 18S ribosomal RNA [K01979]
- 133685227: 18S ribosomal RNA [K01979]
- 133685228: 18S ribosomal RNA [K01979]
- 133685230: 18S ribosomal RNA [K01979]
- 133685231: 18S ribosomal RNA [K01979]
- 133685232: 18S ribosomal RNA [K01979]
- 133685233: 18S ribosomal RNA [K01979]
- 133685234: 18S ribosomal RNA [K01979]
- 133685235: 18S ribosomal RNA [K01979]
- 133685236: 18S ribosomal RNA [K01979]
- 133685237: 18S ribosomal RNA [K01979]
- 133685239: 18S ribosomal RNA [K01979]
- 133685241: 18S ribosomal RNA [K01979]
- 133685242: 18S ribosomal RNA [K01979]
- 133685243: 18S ribosomal RNA [K01979]
- 133685244: 18S ribosomal RNA [K01979]
- 133685245: 18S ribosomal RNA [K01979]
- 133685246: 18S ribosomal RNA [K01979]
- 133685247: 18S ribosomal RNA [K01979]
- 133685248: 18S ribosomal RNA [K01979]
- 133685249: 18S ribosomal RNA [K01979]
- 133685251: 18S ribosomal RNA [K01979]
- 133685252: 18S ribosomal RNA [K01979]
- 133685253: 18S ribosomal RNA [K01979]
- 133685254: 18S ribosomal RNA [K01979]
- 133685255: 18S ribosomal RNA [K01979]
- 133685256: 18S ribosomal RNA [K01979]
- 133685257: 18S ribosomal RNA [K01979]
- 133685258: 18S ribosomal RNA [K01979]
- 133685259: 18S ribosomal RNA [K01979]
- 133685260: 18S ribosomal RNA [K01979]
- 133685262: 18S ribosomal RNA [K01979]
- 133685263: 18S ribosomal RNA [K01979]
- 133685264: 18S ribosomal RNA [K01979]
- 133685265: 18S ribosomal RNA [K01979]
- 133685266: 18S ribosomal RNA [K01979]
- 133685268: 18S ribosomal RNA [K01979]
- 133685269: 18S ribosomal RNA [K01979]
- 133685270: 18S ribosomal RNA [K01979]
- 133685272: 18S ribosomal RNA [K01979]
- 133685273: 18S ribosomal RNA [K01979]
- 133685275: 18S ribosomal RNA [K01979]
- 133685276: 18S ribosomal RNA [K01979]
- 133685277: 18S ribosomal RNA [K01979]
- 133685278: 18S ribosomal RNA [K01979]
- 133685279: 18S ribosomal RNA [K01979]
- 133685280: 18S ribosomal RNA [K01979]
- 133685281: 18S ribosomal RNA [K01979]
- 133685282: 18S ribosomal RNA [K01979]
- 133685283: 18S ribosomal RNA [K01979]
- 133685284: 18S ribosomal RNA [K01979]
- 133685286: 18S ribosomal RNA [K01979]
- 133685287: 18S ribosomal RNA [K01979]
- 133685288: 18S ribosomal RNA [K01979]
- 133685289: 18S ribosomal RNA [K01979]
- 133685290: 18S ribosomal RNA [K01979]
- 133685291: 18S ribosomal RNA [K01979]
- 133685292: 18S ribosomal RNA [K01979]
- 133685293: 18S ribosomal RNA [K01979]
- 133685294: 18S ribosomal RNA [K01979]
- 133685295: 18S ribosomal RNA [K01979]
- 133685298: 18S ribosomal RNA [K01979]
- 133685299: 18S ribosomal RNA [K01979]
- 133685300: 18S ribosomal RNA [K01979]
- 133685301: 18S ribosomal RNA [K01979]
- 133685302: 18S ribosomal RNA [K01979]
- 133685304: 18S ribosomal RNA [K01979]
- 133685305: 18S ribosomal RNA [K01979]
- 133685306: 18S ribosomal RNA [K01979]
- 133685307: 18S ribosomal RNA [K01979]
- 133685308: 18S ribosomal RNA [K01979]
- 133685310: 18S ribosomal RNA [K01979]
- 133685311: 18S ribosomal RNA [K01979]
- 133685312: 18S ribosomal RNA [K01979]
- 133685313: 18S ribosomal RNA [K01979]
- 133685314: 18S ribosomal RNA [K01979]
- 133685315: 18S ribosomal RNA [K01979]
- 133685316: 18S ribosomal RNA [K01979]
- 133685317: 18S ribosomal RNA [K01979]
- 133685318: 18S ribosomal RNA [K01979]
- 133685320: 18S ribosomal RNA [K01979]
- 133685322: 18S ribosomal RNA [K01979]
- 133685323: 18S ribosomal RNA [K01979]
- 133685324: 18S ribosomal RNA [K01979]
- 133685325: 18S ribosomal RNA [K01979]
- 133685326: 18S ribosomal RNA [K01979]
- 133685327: 18S ribosomal RNA [K01979]
- 133685328: 18S ribosomal RNA [K01979]
- 133685329: 18S ribosomal RNA [K01979]
- 133685330: 18S ribosomal RNA [K01979]
- 133685331: 18S ribosomal RNA [K01979]
- 133685333: 18S ribosomal RNA [K01979]
- 133685334: 18S ribosomal RNA [K01979]
- 133685335: 18S ribosomal RNA [K01979]
- 133685336: 18S ribosomal RNA [K01979]
- 133685337: 18S ribosomal RNA [K01979]
- 133685338: 18S ribosomal RNA [K01979]
- 133685339: 18S ribosomal RNA [K01979]
- 133685340: 18S ribosomal RNA [K01979]
- 133685341: 18S ribosomal RNA [K01979]
- 133685342: 18S ribosomal RNA [K01979]
- 133685344: 18S ribosomal RNA [K01979]
- 133685346: 18S ribosomal RNA [K01979]
- 133685347: 18S ribosomal RNA [K01979]
- 133685348: 18S ribosomal RNA [K01979]
- 133685349: 18S ribosomal RNA [K01979]
- 133685350: 18S ribosomal RNA [K01979]
- 133685351: 18S ribosomal RNA [K01979]
- 133685352: 18S ribosomal RNA [K01979]
- 133685353: 18S ribosomal RNA [K01979]
- 133685354: 18S ribosomal RNA [K01979]
- 133685356: 18S ribosomal RNA [K01979]
- 133685357: 18S ribosomal RNA [K01979]
- 133685358: 18S ribosomal RNA [K01979]
- 133685359: 18S ribosomal RNA [K01979]
- 133685360: 18S ribosomal RNA [K01979]
- 133685362: 18S ribosomal RNA [K01979]
- 133685363: 18S ribosomal RNA [K01979]
- 133685364: 18S ribosomal RNA [K01979]
- 133685365: 18S ribosomal RNA [K01979]
- 133685366: 18S ribosomal RNA [K01979]
- 133685368: 18S ribosomal RNA [K01979]
- 133685369: 18S ribosomal RNA [K01979]
- 133685370: 18S ribosomal RNA [K01979]
- 133685371: 18S ribosomal RNA [K01979]
- 133685372: 18S ribosomal RNA [K01979]
- 133685373: 18S ribosomal RNA [K01979]
- 133685374: 18S ribosomal RNA [K01979]
- 133685375: 18S ribosomal RNA [K01979]
- 133685376: 18S ribosomal RNA [K01979]
- 133685378: 18S ribosomal RNA [K01979]
- 133685380: 18S ribosomal RNA [K01979]
- 133685381: 18S ribosomal RNA [K01979]
- 133685382: 18S ribosomal RNA [K01979]
- 133685383: 18S ribosomal RNA [K01979]
- 133685384: 18S ribosomal RNA [K01979]
- 133685386: 18S ribosomal RNA [K01979]
- 133685387: 18S ribosomal RNA [K01979]
- 133685388: 18S ribosomal RNA [K01979]
- 133685389: 18S ribosomal RNA [K01979]
- 133685390: 18S ribosomal RNA [K01979]
- 133685392: 18S ribosomal RNA [K01979]
- 133685394: 18S ribosomal RNA [K01979]
- 133685395: 18S ribosomal RNA [K01979]
- 133685396: 18S ribosomal RNA [K01979]
- 133685397: 18S ribosomal RNA [K01979]
- 133685398: 18S ribosomal RNA [K01979]
- 133685399: 18S ribosomal RNA [K01979]
- 133685400: 18S ribosomal RNA [K01979]
- 133685401: 18S ribosomal RNA [K01979]
- 133685402: 18S ribosomal RNA [K01979]
- 133685404: 18S ribosomal RNA [K01979]
- 133685405: 18S ribosomal RNA [K01979]
- 133685406: 18S ribosomal RNA [K01979]
- 133685407: 18S ribosomal RNA [K01979]
- 133685408: 18S ribosomal RNA [K01979]
- 133685409: 18S ribosomal RNA [K01979]
- 133685410: 18S ribosomal RNA [K01979]
- 133685411: 18S ribosomal RNA [K01979]
- 133685412: 18S ribosomal RNA [K01979]
- 133685413: 18S ribosomal RNA [K01979]
- 133685415: 18S ribosomal RNA [K01979]
- 133685416: 18S ribosomal RNA [K01979]
- 133685417: 18S ribosomal RNA [K01979]
- 133685418: 18S ribosomal RNA [K01979]
- 133685419: 18S ribosomal RNA [K01979]
- 133685420: 18S ribosomal RNA [K01979]
- 133685421: 18S ribosomal RNA [K01979]
- 133685422: 18S ribosomal RNA [K01979]
- 133685423: 18S ribosomal RNA [K01979]
- 133685424: 18S ribosomal RNA [K01979]
- 133685426: 18S ribosomal RNA [K01979]
- 133685427: 18S ribosomal RNA [K01979]
- 133685428: 18S ribosomal RNA [K01979]
- 133685430: 18S ribosomal RNA [K01979]
- 133685431: 18S ribosomal RNA [K01979]
- 133685432: 18S ribosomal RNA [K01979]
- 133685433: 18S ribosomal RNA [K01979]
- 133685434: 18S ribosomal RNA [K01979]
- 133685435: 18S ribosomal RNA [K01979]
- 133685436: 18S ribosomal RNA [K01979]
- 133685438: 18S ribosomal RNA [K01979]
- 133685439: 18S ribosomal RNA [K01979]
- 133685440: 18S ribosomal RNA [K01979]
- 133685441: 18S ribosomal RNA [K01979]
- 133685442: 18S ribosomal RNA [K01979]
- 133685443: 18S ribosomal RNA [K01979]
- 133685444: 18S ribosomal RNA [K01979]
- 133685445: 18S ribosomal RNA [K01979]
- 133685446: 18S ribosomal RNA [K01979]
- 133685447: 18S ribosomal RNA [K01979]
- 133685449: 18S ribosomal RNA [K01979]
- 133685450: 18S ribosomal RNA [K01979]
- 133685451: 18S ribosomal RNA [K01979]
- 133685452: 18S ribosomal RNA [K01979]
- 133685453: 18S ribosomal RNA [K01979]
- 133685454: 18S ribosomal RNA [K01979]
- 133685456: 18S ribosomal RNA [K01979]
- 133685457: 18S ribosomal RNA [K01979]
- 133685458: 18S ribosomal RNA [K01979]
- 133685459: 18S ribosomal RNA [K01979]
- 133685461: 18S ribosomal RNA [K01979]
- 133685462: 18S ribosomal RNA [K01979]
- 133685463: 18S ribosomal RNA [K01979]
- 133685464: 18S ribosomal RNA [K01979]
